# Folate biosynthesis - Clostridium argentinense
KEGG pathway carg00790
Organism: Clostridium argentinense (Prokaryotes > Bacteria > Clostridia > Clostridium)
Derived from the reference map by orthology, which does not show that the pathway is active here.
Class: Metabolism > Metabolism of cofactors and vitamins

Tetrahydrofolate biosynthesis, GTP => THF (module M00126, partly present)
1. GTP => Formamidopyrimidine nucleoside triphosphate. GTP + H2O <=> Formamidopyrimidine nucleoside triphosphate (R00428, EC 3.5.4.16). Catalysed by GTP cyclohydrolase IA: RSJ17_11635, RSJ17_16360.
2. Formamidopyrimidine nucleoside triphosphate => 2,5-Diaminopyrimidine nucleoside triphosphate. Formamidopyrimidine nucleoside triphosphate + H2O <=> 2,5-Diaminopyrimidine nucleoside triphosphate + Formate (R05046, EC 3.5.4.16). Catalysed by GTP cyclohydrolase IA: RSJ17_11635, RSJ17_16360.
3. 2,5-Diaminopyrimidine nucleoside triphosphate <=> 2,5-Diamino-6-(5'-triphosphoryl-3',4'-trihydroxy-2'-oxopentyl)-amino-4-oxopyrimidine (R05048, EC 3.5.4.16). Catalysed by GTP cyclohydrolase IA: RSJ17_11635, RSJ17_16360.
4. 2,5-Diamino-6-(5'-triphosphoryl-3',4'-trihydroxy-2'-oxopentyl)-amino-4-oxopyrimidine => 7,8-Dihydroneopterin 3'-triphosphate. 7,8-Dihydroneopterin 3'-triphosphate + H2O <=> 2,5-Diamino-6-(5'-triphosphoryl-3',4'-trihydroxy-2'-oxopentyl)-amino-4-oxopyrimidine (R04639, EC 3.5.4.16). Catalysed by GTP cyclohydrolase IA: RSJ17_11635, RSJ17_16360.
5. 7,8-Dihydroneopterin 3'-triphosphate => Dihydroneopterin phosphate. Reaction R04638. No gene is listed for this step.
6. Dihydroneopterin phosphate => 7,8-Dihydroneopterin. Reaction R04621. No gene is listed for this step.
7. 7,8-Dihydroneopterin => 6-(Hydroxymethyl)-7,8-dihydropterin. 7,8-Dihydroneopterin <=> Glycolaldehyde + 6-(Hydroxymethyl)-7,8-dihydropterin (R03504, EC 4.1.2.25). Catalysed by dihydroneopterin aldolase / 2-amino-4-hydroxy-6-hydroxymethyldihydropteridine diphosphokinase: RSJ17_11620.
8. 6-(Hydroxymethyl)-7,8-dihydropterin => 6-Hydroxymethyl-7,8-dihydropterin diphosphate. ATP + 6-(Hydroxymethyl)-7,8-dihydropterin <=> AMP + 6-Hydroxymethyl-7,8-dihydropterin diphosphate (R03503, EC 2.7.6.3). Catalysed by dihydroneopterin aldolase / 2-amino-4-hydroxy-6-hydroxymethyldihydropteridine diphosphokinase: RSJ17_11620.
9. From the product of step 7: 6-(Hydroxymethyl)-7,8-dihydropterin => Dihydropteroate. 6-(Hydroxymethyl)-7,8-dihydropterin + 4-Aminobenzoate <=> Dihydropteroate + H2O (R03066, EC 2.5.1.15). Catalysed by dihydropteroate synthase: RSJ17_11625.
10. From the product of step 8: 6-Hydroxymethyl-7,8-dihydropterin diphosphate => Dihydropteroate. 6-Hydroxymethyl-7,8-dihydropterin diphosphate + 4-Aminobenzoate <=> Diphosphate + Dihydropteroate (R03067, EC 2.5.1.15). Catalysed by dihydropteroate synthase: RSJ17_11625.
11. Dihydropteroate => Dihydrofolate. ATP + Dihydropteroate + L-Glutamate <=> ADP + Orthophosphate + Dihydrofolate (R02237, EC 6.3.2.12, 6.3.2.17). Catalysed by dihydrofolate synthase / folylpolyglutamate synthase: RSJ17_07825.
12. Dihydrofolate <=> Tetrahydrofolate. Tetrahydrofolate + NAD+ <=> Dihydrofolate + NADH + H+ (R00936, EC 1.5.1.3). Catalysed by dihydrofolate reductase: RSJ17_06865. Alternatively: Tetrahydrofolate + NADP+ <=> Dihydrofolate + NADPH + H+ (R00939, EC 1.5.1.3). Catalysed by dihydrofolate reductase: RSJ17_06865.

PreQ1 biosynthesis, GTP => 7-Aminomethyl-7-deazaguanine (module M00988, partly present)
1. GTP => Formamidopyrimidine nucleoside triphosphate. Reaction R00428 (RSJ17_11635, RSJ17_16360), as in step 1 of module M00126.
2. Formamidopyrimidine nucleoside triphosphate => 2,5-Diaminopyrimidine nucleoside triphosphate. Reaction R05046 (RSJ17_11635, RSJ17_16360), as in step 2 of module M00126.
3. 2,5-Diaminopyrimidine nucleoside triphosphate => 2,5-Diamino-6-(5'-triphosphoryl-3',4'-trihydroxy-2'-oxopentyl)-amino-4-oxopyrimidine. Reaction R05048 (RSJ17_11635, RSJ17_16360), as in step 3 of module M00126.
4. 2,5-Diamino-6-(5'-triphosphoryl-3',4'-trihydroxy-2'-oxopentyl)-amino-4-oxopyrimidine => 7,8-Dihydroneopterin 3'-triphosphate. Reaction R04639 (RSJ17_11635, RSJ17_16360), as in step 4 of module M00126.
5. 7,8-Dihydroneopterin 3'-triphosphate => 6-Carboxy-5,6,7,8-tetrahydropterin. 7,8-Dihydroneopterin 3'-triphosphate + H2O <=> 6-Carboxy-5,6,7,8-tetrahydropterin + Acetaldehyde + Triphosphate (R09959, EC 4.1.2.50). Catalysed by 6-pyruvoyltetrahydropterin/6-carboxytetrahydropterin synthase: RSJ17_16370.
6. 6-Carboxy-5,6,7,8-tetrahydropterin => 7-Carboxy-7-carbaguanine. 6-Carboxy-5,6,7,8-tetrahydropterin <=> 7-Carboxy-7-carbaguanine + Ammonia (R10002, EC 4.3.99.3). Catalysed by 7-carboxy-7-deazaguanine synthase: RSJ17_16365.
7. 7-Carboxy-7-carbaguanine => 7-Cyano-7-carbaguanine. 2 ATP + Ammonia + 7-Carboxy-7-carbaguanine <=> 2 AMP + 2 Diphosphate + 7-Cyano-7-carbaguanine (R09978, EC 6.3.4.20). Catalysed by 7-cyano-7-deazaguanine synthase: RSJ17_16355.
8. 7-Cyano-7-carbaguanine => 7-Aminomethyl-7-carbaguanine. Reaction R07605. No gene is listed for this step.

Further reactions
- GTP => 2,5-Diamino-6-(5-phospho-D-ribosylamino)pyrimidin-4(3H)-one. GTP + 4 H2O <=> Formate + 2,5-Diamino-6-(5-phospho-D-ribosylamino)pyrimidin-4(3H)-one + 2 Orthophosphate (R00425, EC 3.5.4.25). Catalysed by 3,4-dihydroxy 2-butanone 4-phosphate synthase / GTP cyclohydrolase II: RSJ17_16785.
- 7,8-Dihydroneopterin 3'-triphosphate => 6-Pyruvoyltetrahydropterin. 7,8-Dihydroneopterin 3'-triphosphate <=> 6-Pyruvoyltetrahydropterin + Triphosphate (R04286, EC 4.2.3.12). Catalysed by 6-pyruvoyltetrahydropterin/6-carboxytetrahydropterin synthase: RSJ17_16370.
- (8S)-3',8-Cyclo-7,8-dihydroguanosine 5'-triphosphate => Precursor Z. (8S)-3',8-Cyclo-7,8-dihydroguanosine 5'-triphosphate + H2O <=> Precursor Z + Diphosphate (R11372, EC 4.6.1.17). Catalysed by cyclic pyranopterin monophosphate synthase: RSJ17_17245.
- Molybdopterin => Adenylated molybdopterin. ATP + Molybdopterin <=> Diphosphate + Adenylated molybdopterin (R09726, EC 2.7.7.75). Catalysed by molybdopterin adenylyltransferase: RSJ17_17235.
- 4-(beta-D-Ribofuranosyl)aniline 5'-phosphate + 6-Hydroxymethyl-7,8-dihydropterin diphosphate => N-[(7,8-Dihydropterin-6-yl)methyl]-4-(beta-D-ribofuranosyl)aniline 5'-phosphate. 6-Hydroxymethyl-7,8-dihydropterin diphosphate + 4-(beta-D-Ribofuranosyl)aniline 5'-phosphate <=> N-[(7,8-Dihydropterin-6-yl)methyl]-4-(beta-D-ribofuranosyl)aniline 5'-phosphate + Diphosphate (R10339, EC 2.5.1.105). Catalysed by 7,8-dihydropterin-6-yl-methyl-4-(beta-D-ribofuranosyl)aminobenzene 5'-phosphate synthase: RSJ17_05950, RSJ17_06790, RSJ17_19165.
- Dihydrofolate <=> Folate. Dihydrofolate + NAD+ <=> Folate + NADH + H+ (R02235, EC 1.5.1.3). Catalysed by dihydrofolate reductase: RSJ17_06865.
- Folate => Tetrahydrofolate. Tetrahydrofolate + 2 NAD+ <=> Folate + 2 NADH + 2 H+ (R00937, EC 1.5.1.3). Catalysed by dihydrofolate reductase: RSJ17_06865.
- Tetrahydrofolate <=> THF-L-glutamate. ATP + Tetrahydrofolate + L-Glutamate <=> ADP + Orthophosphate + THF-L-glutamate (R00942, EC 6.3.2.17). Catalysed by dihydrofolate synthase / folylpolyglutamate synthase: RSJ17_07825.
- Folate => Tetrahydrofolate. Tetrahydrofolate + 2 NADP+ <=> Folate + 2 NADPH + 2 H+ (R00940, EC 1.5.1.3). Catalysed by dihydrofolate reductase: RSJ17_06865.
- Dihydrofolate <=> Folate. Dihydrofolate + NADP+ <=> Folate + NADPH + H+ (R02236, EC 1.5.1.3). Catalysed by dihydrofolate reductase: RSJ17_06865.
- 7,8-Dihydrobiopterin => Tetrahydrobiopterin. Tetrahydrobiopterin + NADP+ <=> 7,8-Dihydrobiopterin + NADPH + H+ (R11765, EC 1.5.1.3). Catalysed by dihydrofolate reductase: RSJ17_06865.
- Molybdoenzyme molybdenum cofactor => Cytidylyl molybdenum cofactor. Molybdoenzyme molybdenum cofactor + CTP <=> Cytidylyl molybdenum cofactor + Diphosphate (R11582, EC 2.7.7.76). Catalysed by molybdenum cofactor cytidylyltransferase: RSJ17_06270, RSJ17_21155.
- Chorismate => 4-Amino-4-deoxychorismate. Chorismate + L-Glutamine <=> 4-Amino-4-deoxychorismate + L-Glutamate (R01716, EC 2.6.1.85). Catalysed by para-aminobenzoate synthetase component II: RSJ17_11650; para-aminobenzoate synthetase component I: RSJ17_11645.
- 4-Amino-4-deoxychorismate => 4-Aminobenzoate. 4-Amino-4-deoxychorismate <=> 4-Aminobenzoate + Pyruvate (R05553, EC 4.1.3.38). Catalysed by 4-amino-4-deoxychorismate lyase: RSJ17_11640.
- THF-polyglutamate <=> THF-polyglutamate. ATP + THF-polyglutamate(n) + L-Glutamate <=> ADP + Orthophosphate + THF-polyglutamate(n+1) (R04241, EC 6.3.2.17). Catalysed by dihydrofolate synthase / folylpolyglutamate synthase: RSJ17_07825.
